AGORA2 Coprococcus eutactus ERR1022287: Tyrosine metabolism
Organism: Coprococcus eutactus ERR1022287
3 reactions and 4 genes.

- NAD+ + Prephenate → 3-(4-hydroxyphenyl)pyruvate + CO2 + NADH in the cytosol. prephenate dehydrogenase (EC 1.3.1.12), encoded by ERR1022287.contigs.RAST.CDS.2363. MetaNetX MNXR4402.
- 2-Oxoglutarate + L-tyrosine ⇌ 3-(4-hydroxyphenyl)pyruvate + L-glutamate in the cytosol. Tyrosine Transaminase (EC 2.6.1.1, 2.6.1.5, 2.6.1.57, 2.6.1.9), encoded by (ERR1022287.contigs.RAST.CDS.2664 or ERR1022287.contigs.RAST.CDS.2516) or ERR1022287.contigs.RAST.CDS.2516 or (ERR1022287.contigs.RAST.CDS.2107 and unknown gene). KEGG R00734; MetaNetX MNXR105000.
- NADP+ + Prephenate → 3-(4-hydroxyphenyl)pyruvate + CO2 + NADPH in the cytosol. PrephenateNADP+ oxidoreductase(decarboxylating) (EC 1.3.1.13), encoded by ERR1022287.contigs.RAST.CDS.2363. MetaNetX MNXR4403.

Genes: ERR1022287.contigs.RAST.CDS.2363, ERR1022287.contigs.RAST.CDS.2664, ERR1022287.contigs.RAST.CDS.2516, ERR1022287.contigs.RAST.CDS.2107